Adenosylcobalamin biosynthesis in Actinoplanes missouriensis 431

Class: Cofactor biosynthesis. Proteins placed by automatic annotation (unreviewed entries).

Sub-pathway: cob(II)yrinate a,c-diamide from precorrin-2 (aerobic route)
Step 9 of 10: hydrogenobyrinic acid a,c-diamide synthase (glutamine-hydrolyzing) (EC 6.3.5.9). Genes: cobB (AMIS_54290, I0HCB2)
  hydrogenobyrinate + 2 L-glutamine + 2 ATP + 2 H2O = hydrogenobyrinate a,c-diamide + 2 L-glutamate + 2 ADP + 2 phosphate + 2 H(+) [RHEA:12544]

Sub-pathway: adenosylcobalamin from cob(II)yrinate a,c-diamide
Step 2 of 7: corrinoid adenosyltransferase (EC 2.5.1.17). Genes: AMIS_71870 (I0HHC0)
  2 cob(II)alamin + reduced [electron-transfer flavoprotein] + 2 ATP = 2 adenosylcob(III)alamin + 2 triphosphate + oxidized [electron-transfer flavoprotein] + 3 H(+) [RHEA:28671]
  2 cob(II)yrinate a,c diamide + reduced [electron-transfer flavoprotein] + 2 ATP = 2 adenosylcob(III)yrinate a,c-diamide + 2 triphosphate + oxidized [electron-transfer flavoprotein] + 3 H(+) [RHEA:11528]
Step 5 of 7: adenosylcobinamide-phosphate guanylyltransferase (EC 2.7.7.62); adenosylcobinamide kinase (EC 2.7.1.156). Genes: AMIS_13940 (I0H0S7)
  adenosylcob(III)inamide phosphate + GTP + H(+) = adenosylcob(III)inamide-GDP + diphosphate [RHEA:22712]
  adenosylcob(III)inamide + ATP = adenosylcob(III)inamide phosphate + ADP + H(+) [RHEA:15769]
  adenosylcob(III)inamide + GTP = adenosylcob(III)inamide phosphate + GDP + H(+) [RHEA:15765]
Step 7 of 7: adenosylcobinamide-GDP ribazoletransferase (EC 2.7.8.26). Genes: cobS (AMIS_13930, I0H0S6)
  alpha-ribazole 5'-phosphate + adenosylcob(III)inamide-GDP = adenosylcob(III)alamin 5'-phosphate + GMP + H(+) [RHEA:23560]
  alpha-ribazole + adenosylcob(III)inamide-GDP = adenosylcob(III)alamin + GMP + H(+) [RHEA:16049]

Not placed at a step:
Other members. Genes: cobD (AMIS_10730, I0GZV6), cobQ (AMIS_10750, I0GZV8), AMIS_66370 (I0HFS0), AMIS_66380 (I0HFS1), AMIS_67400 (I0HG23), AMIS_67410 (I0HG24), AMIS_67420 (I0HG25)
